Pathway: ABC transporters - Halanaerobium praevalens
KEGG pathway hpk02010
Organism: Halanaerobium praevalens (Prokaryotes > Bacteria > Clostridia > Halanaerobium)
Projected from a reference pathway through KEGG orthologs, so not all of it need apply to this organism.
Class: Environmental Information Processing > Membrane transport

Interactions and regulation (reference wiring, genes placed by orthology):
  Key: -> activation, -| inhibition, => induced expression, =| repressed expression, --- binding, -+- dissociation, ..> indirect effect, -/- lost interaction, ... state change.
  Orthophosphate is linked to the complex of Hprae_1764 [pstB] + Hprae_1765 [pstA] + Hprae_1766 [pstC] + Hprae_1767 [pstS] (relation type not given)
  Taurine is linked to the complex of Hprae_1421 [tauB] + Hprae_1419 [tauC] + Hprae_1420 [tauA] (relation type not given)
  Alkanesulfonate is linked to the complex of Hprae_1426 [ssuB] + Hprae_1427 [ssuC] + Hprae_1428 [ssuA] (relation type not given)
  S-Methyl-L-cysteine is linked to the complex of Hprae_0125 [yxeO] + Hprae_0124 [yxeN] + Hprae_0123 [yxeM] (relation type not given)
  Lipopolysaccharide is linked to the complex of Hprae_1938 [lptB] + Hprae_1937 [lptG] (relation type not given)
  Maltose/Maltodextrin is linked to Hprae_1738 [msmX] (relation type not given)
  Betaine/Choline/L-Proline is linked to the complex of Hprae_1085 [proV] + Hprae_1083 [proW] + Hprae_1084 [proX] (relation type not given)
  Galactose oligosaccharide/Cyclomaltodextrin/Maltodextrin is linked to the complex of Hprae_1738 [msmX] + Hprae_1090 [ganQ] + Hprae_1091 [ganP] + Hprae_1092 [cycB] (relation type not given)
  Melibiose/Raffinose/Isomaltotriose is linked to the complex of Hprae_1738 [msmX] + Hprae_0214 [msmG]/Hprae_1304 [msmG] + Hprae_0213 [msmF]/Hprae_1305 [msmF] + Hprae_0212 [msmE]/Hprae_1306 [msmE] (relation type not given)
  Mannitol/D-Sorbitol is linked to Hprae_1738 [msmX] (relation type not given)
  D-Methionine is linked to the complex of Hprae_1826 [metN] + Hprae_1825 [metI] + Hprae_1824 [metQ] (relation type not given)
  Sucrose/Maltose/alpha,alpha-Trehalose is linked to Hprae_1738 [msmX] (relation type not given)
  Aldotetraouronic acid is linked to the complex of Hprae_2067 [lplC] + Hprae_2068 [lplB] + Hprae_2066 [lplA] (relation type not given)
  alpha,alpha-Trehalose/Maltose is linked to the complex of Hprae_1459 [thuG] + Hprae_1460 [thuF] + Hprae_1461 [thuE] (relation type not given)
  Cellobiose is linked to Hprae_1738 [msmX] (relation type not given)
  Chitobiose is linked to Hprae_1283 [chiE] (relation type not given)
  alpha-1,5-L-Arabinobiose/alpha-1,5-L-Arabinotriose/alpha-1,5-L-Arabinotetraose is linked to Hprae_1738 [msmX] (relation type not given)
  Chitobiose is linked to Hprae_1738 [msmX] (relation type not given)
  D-Glucose/D-Mannose is linked to the complex of Hprae_1738 [msmX] + Hprae_1887 [gtsC] + Hprae_1888 [gtsB] + Hprae_1889 [gtsA] (relation type not given)
  Adenosine/Inosine/Uridine is linked to the complex of Hprae_0992 [bmpA]/Hprae_1724 [bmpA]/Hprae_1862 [bmpA] + Hprae_0995 [nupC]/Hprae_1859 [nupC] + Hprae_0993 [nupA]/Hprae_1861 [nupA] + Hprae_0994 [nupB]/Hprae_1860 [nupB] (relation type not given)
  Zinc cation is linked to the complex of Hprae_0192 [znuC] + Hprae_0193 [znuB] + Hprae_0191 [znuA] (relation type not given)
  AI-2/D-Ribose/D-Xylose is linked to the complex of Hprae_1124 [rbsA] + Hprae_1123 [rbsC] + Hprae_1122 [rbsB] (relation type not given)
  Cobalt ion is linked to the complex of Hprae_1525 [cbiQ] + Hprae_1527 [cbiM] + Hprae_1524 [cbiO] (relation type not given)
  Nickel is linked to the complex of Hprae_1525 [cbiQ] + Hprae_1527 [cbiM] + Hprae_1524 [cbiO] + Hprae_0166 [cbiK]/Hprae_1528 [cbiK] (relation type not given)
  Biotin is linked to Hprae_1758 [bioY] (relation type not given)
  Biotin is linked to the complex of Hprae_1656 [ecfT] + Hprae_1658 [ecfA1] + Hprae_1758 [bioY] + Hprae_1657 [ecfA2] (relation type not given)
  sn-Glycerol 3-phosphate is linked to the complex of Hprae_1898 [ugpE] + Hprae_1899 [ugpA] + Hprae_1900 [ugpB] (relation type not given)

Genes:
  Hprae_1420: Substrate-binding region of ABC-type glycine betaine transport system [K15551]
  Hprae_1419: binding-protein-dependent transport systems inner membrane component [K15552]
  Hprae_1421: ABC transporter related protein [K10831; EC 7.6.2.7]
  Hprae_1428: ABC transporter substrate-binding protein [K15553]
  Hprae_1427: binding-protein-dependent transport systems inner membrane component [K15554]
  Hprae_1426: ABC transporter related protein [K15555; EC 7.6.2.14]
  Hprae_1084: Substrate-binding region of ABC-type glycine betaine transport system [K02002]
  Hprae_1083: binding-protein-dependent transport systems inner membrane component [K02001]
  Hprae_1085: glycine betaine/L-proline ABC transporter, ATPase subunit [K02000; EC 7.6.2.9]
  Hprae_1738: carbohydrate ABC transporter ATP-binding protein, CUT1 family [K10112; EC 7.5.2.-]
  Hprae_1092: extracellular solute-binding protein family 1 [K15770]
  Hprae_1091: carbohydrate ABC transporter membrane protein 1, CUT1 family [K15771]
  Hprae_1090: carbohydrate ABC transporter membrane protein 2, CUT1 family [K15772]
  Hprae_0212: extracellular solute-binding protein family 1 [K10117]
  Hprae_1306: extracellular solute-binding protein family 1 [K10117]
  Hprae_0213: carbohydrate ABC transporter membrane protein 1, CUT1 family [K10118]
  Hprae_1305: binding-protein-dependent transport systems inner membrane component [K10118]
  Hprae_0214: carbohydrate ABC transporter membrane protein 2, CUT1 family [K10119]
  Hprae_1304: carbohydrate ABC transporter membrane protein 2, CUT1 family [K10119]
  Hprae_2066: carbohydrate ABC transporter substrate-binding protein, CUT1 family [K17318]
  Hprae_2068: carbohydrate ABC transporter membrane protein 1, CUT1 family [K17319]
  Hprae_2067: carbohydrate ABC transporter membrane protein 2, CUT1 family [K17320]
  Hprae_1461: carbohydrate ABC transporter substrate-binding protein, CUT1 family [K10236]
  Hprae_1460: carbohydrate ABC transporter membrane protein 1, CUT1 family [K10237]
  Hprae_1459: binding-protein-dependent transport systems inner membrane component [K10238]
  Hprae_1283: extracellular solute-binding protein family 1 [K17244]
  Hprae_0992: basic membrane lipoprotein [K07335]
  Hprae_1724: basic membrane lipoprotein [K07335]
  Hprae_1862: basic membrane lipoprotein [K07335]
  Hprae_0994: inner-membrane translocator [K23535]
  Hprae_1860: inner-membrane translocator [K23535]
  Hprae_0995: nucleoside ABC transporter membrane protein [K23536]
  Hprae_1859: inner-membrane translocator [K23536]
  Hprae_0993: nucleoside ABC transporter ATP-binding protein [K23537]
  Hprae_1861: nucleoside ABC transporter ATP-binding protein [K23537]
  Hprae_1889: carbohydrate ABC transporter substrate-binding protein, CUT1 family [K17315]
  Hprae_1888: carbohydrate ABC transporter membrane protein 1, CUT1 family [K17316]
  Hprae_1887: carbohydrate ABC transporter membrane protein 2, CUT1 family [K17317]
  Hprae_1122: periplasmic binding protein/LacI transcriptional regulator [K10439]
  Hprae_1123: ribose ABC transporter membrane protein [K10440]
  Hprae_1124: monosaccharide ABC transporter ATP-binding protein, CUT2 family [K10441; EC 7.5.2.7]
  Hprae_1125: ribose transport protein RbsD [K06726; EC 5.4.99.62]
  Hprae_1900: carbohydrate ABC transporter substrate-binding protein, CUT1 family [K05813]
  Hprae_1899: carbohydrate ABC transporter membrane protein 1, CUT1 family [K05814]
  Hprae_1898: binding-protein-dependent transport systems inner membrane component [K05815]
  Hprae_1767: phosphate ABC transporter substrate-binding protein, PhoT family [K02040]
  Hprae_1766: phosphate ABC transporter membrane protein 1, PhoT family [K02037]
  Hprae_1765: phosphate ABC transporter membrane protein 2, PhoT family [K02038]
  Hprae_1764: phosphate ABC transporter ATP-binding protein, PhoT family [K02036; EC 7.3.2.1]
  Hprae_0123: amino acid ABC transporter substrate-binding protein, PAAT family [K16961]
  Hprae_0124: amino acid ABC transporter membrane protein, PAAT family [K16962]
  Hprae_0125: amino acid ABC transporter ATP-binding protein, PAAT family [K16963]
  Hprae_1824: NLPA lipoprotein [K02073]
  Hprae_1825: binding-protein-dependent transport systems inner membrane component [K02072]
  Hprae_1826: ABC transporter related protein [K02071]
  Hprae_0191: periplasmic solute binding protein [K09815]
  Hprae_0193: ABC-3 protein [K09816]
  Hprae_0192: ABC transporter related protein [K09817; EC 7.2.2.20]
  Hprae_1527: cobalamin (vitamin B12) biosynthesis CbiM protein [K02007]
  Hprae_1525: cobalt ABC transporter, inner membrane subunit CbiQ [K02008]
  Hprae_1524: ABC transporter related protein [K02006]
  Hprae_0166: Nickel transport complex, NikM subunit, transmembrane [K10094]
  Hprae_1528: Nickel transport complex, NikM subunit, transmembrane [K10094]
  Hprae_1526: hypothetical protein [K16915]
  Hprae_1758: BioY protein [K03523]
  Hprae_1656: cobalt transport protein [K16785]
  Hprae_1658: ABC transporter related protein [K16786; EC 7.-.-.-]
  Hprae_1657: ABC transporter related protein [K16787; EC 7.-.-.-]
  Hprae_1937: permease YjgP/YjgQ family protein [K11720]
  Hprae_1938: ABC transporter related protein [K06861; EC 7.5.2.5]
  Hprae_0183: ABC transporter related protein [K14698; EC 7.-.-.-]
  Hprae_0184: ABC transporter related protein [K14699; EC 7.-.-.-]
  Hprae_0251: ABC transporter related protein [K11085; EC 7.5.2.6]
